NAD metabolism in Lactobacillus gasseri ERR1203930
Subsystem of AGORA2 Lactobacillus gasseri ERR1203930, a genome-scale metabolic model of Lactobacillus gasseri ERR1203930, version 2.01. It holds 8 reactions and 7 genes.
Reactions are grouped by the subsystem they have in other AGORA2 strains.

1. NAD Kinase, EC 2.7.1.23
   ATP + NAD+ → ADP + H+ + NADP+  (cytoplasm)
   Genes: ERR1203930.contigs.RAST.CDS.867

2. NAD kinase (dTTP), EC 2.7.1.23
   dTTP + NAD+ → dTDP + H+ + NADP+  (cytoplasm)
   Genes: ERR1203930.contigs.RAST.CDS.867

3. nicotinamidase, EC 3.5.1.19
   H2O + Nicotinamide → Nicotinate + Ammonium  (cytoplasm)
   Genes: ERR1203930.contigs.RAST.CDS.1802 or ERR1203930.contigs.RAST.CDS.1050

4. NAPRTase, EC 2.4.2.11
   H+ + Nicotinate + 5-Phospho-alpha-D-ribose 1-diphosphate → Nicotinate D-ribonucleotide + Diphosphate  (cytoplasm)
   Genes: ERR1203930.contigs.RAST.CDS.355

5. Nicotinate-Nucleotide Adenylyltransferase, EC 2.7.7.1, 2.7.7.18
   ATP + H+ + Nicotinate D-ribonucleotide → Deamino-NAD+ + Diphosphate  (cytoplasm)
   Genes: ERR1203930.contigs.RAST.CDS.917

6. NAD synthase (nh3), EC 6.3.1.5, 6.3.5.1
   ATP + Deamino-NAD+ + Ammonium → AMP + H+ + NAD+ + Diphosphate  (cytoplasm)
   Genes: ERR1203930.contigs.RAST.CDS.354

7. Nicotinate-nucleotide dimethylbenzimidazole phosphoribosyltransferase, EC 2.4.2.21
   5,6-Dimethylbenzimidazole + Nicotinate D-ribonucleotide → N1-(5-Phospho-alpha-D-ribosyl)-5,6-dimethylbenzimidazole + H+ + Nicotinate  (cytoplasm)

8. Nicotinate D-Ribonucleotide Phosphohydrolase, EC 3.1.3.-, 3.1.3.5
   H2O + Nicotinate D-ribonucleotide → Nicotinate D-ribonucleoside + phosphate  (cytoplasm)
   Genes: ERR1203930.contigs.RAST.CDS.1832

Genes: ERR1203930.contigs.RAST.CDS.867, ERR1203930.contigs.RAST.CDS.354, ERR1203930.contigs.RAST.CDS.355, ERR1203930.contigs.RAST.CDS.1802, ERR1203930.contigs.RAST.CDS.1050, ERR1203930.contigs.RAST.CDS.917, ERR1203930.contigs.RAST.CDS.1832